Pathway: Olfactory transduction - Colobus angolensis palliatus (Angola colobus)
KEGG pathway cang04740
Organism: Colobus angolensis palliatus (Angola colobus) (Eukaryotes > Animals > Mammals > Primates)
Derived from the reference map by orthology, which does not show that the pathway is active here.
Class: Organismal Systems > Sensory system

Interactions and regulation (reference wiring, genes placed by orthology)
  Key: -> activation, -| inhibition, => induced expression, =| repressed expression, --- binding, -+- dissociation, ..> indirect effect, -/- lost interaction, ... state change.
  OR2B3 group (OR2B3, 105500585 [OLFR], 105500586 [OLFR], 105500587 [OLFR], 105500589 [OLFR], 105500590 [OLFR], 105500591 [OLFR], 105500618 [OLFR], 105500622 [OLFR], 105500623 [OLFR], 105501164 [OLFR], 105501167 [OLFR], 105501168 [OLFR], 105501169 [OLFR], 105501171 [OLFR], 105501229 [OLFR], 105501417 [OLFR], 105501418 [OLFR], 105501616 [OLFR], 105501617 [OLFR], 105501618 [OLFR], 105501619 [OLFR], 105501620 [OLFR], 105501621 [OLFR], 105501622 [OLFR], 105501623 [OLFR], 105501628 [OLFR], 105501629 [OLFR], 105501652 [OLFR], 105501843 [OLFR], 105501844 [OLFR], 105501845 [OLFR], 105502895 [OLFR], 105503524 [OLFR], 105503665 [OLFR], 105503667 [OLFR], 105503793 [OLFR], 105503797 [OLFR], 105503814 [OLFR], 105503855 [OLFR], 105503859 [OLFR], 105503864 [OLFR], 105503959 [OLFR], 105503961 [OLFR], 105503963 [OLFR], 105504127 [OLFR], 105506431 [OLFR], 105506432 [OLFR], 105506433 [OLFR], 105506434 [OLFR], 105506436 [OLFR], 105506437 [OLFR], 105506438 [OLFR], 105506530 [OLFR], 105507654 [OLFR], 105507660 [OLFR], 105507691 [OLFR], 105507692 [OLFR], 105507695 [OLFR], 105509901 [OLFR], 105509904 [OLFR], 105509907 [OLFR], 105509967 [OLFR], 105509969 [OLFR], 105509970 [OLFR], 105509972 [OLFR], 105510750 [OLFR], 105511199 [OLFR], 105511200 [OLFR], 105511242 [OLFR], 105511258 [OLFR], 105511259 [OLFR], 105511264 [OLFR], 105511265 [OLFR], 105511266 [OLFR], 105511268 [OLFR], 105511269 [OLFR], 105511270 [OLFR], 105511271 [OLFR], 105511272 [OLFR], 105511274 [OLFR], 105511439 [OLFR], 105511446 [OLFR], 105511447 [OLFR], 105511449 [OLFR], 105511502 [OLFR], 105511825 [OLFR], 105511826 [OLFR], 105513069 [OLFR], 105513116 [OLFR], 105513833 [OLFR], 105513836 [OLFR], 105513837 [OLFR], 105513838 [OLFR], 105513840 [OLFR], 105513841 [OLFR], 105513842 [OLFR], 105513843 [OLFR], 105513845 [OLFR], 105513871 [OLFR], 105513872 [OLFR], 105513916 [OLFR], 105513917 [OLFR], 105513918 [OLFR], 105513920 [OLFR], 105513921 [OLFR], 105514104 [OLFR], 105514927 [OLFR], 105514928 [OLFR], 105515323 [OLFR], 105515653 [OLFR], 105515654 [OLFR], 105515657 [OLFR], 105515658 [OLFR], 105515659 [OLFR], 105515660 [OLFR], 105515662 [OLFR], 105515663 [OLFR], 105515672 [OLFR], 105515673 [OLFR], 105515674 [OLFR], 105515675 [OLFR], 105516139 [OLFR], 105516140 [OLFR], 105516141 [OLFR], 105516158 [OLFR], 105516159 [OLFR], 105516160 [OLFR], 105517617 [OLFR], 105517695 [OLFR], 105518354 [OLFR], 105518642 [OLFR], 105518646 [OLFR], 105518652 [OLFR], 105519758 [OLFR], 105519762 [OLFR], 105519775 [OLFR], 105519780 [OLFR], 105519865 [OLFR], 105519872 [OLFR], 105520109 [OLFR], 105520110 [OLFR], 105520523 [OLFR], 105520524 [OLFR], 105520525 [OLFR], 105520526 [OLFR], 105520552 [OLFR], 105520553 [OLFR], 105520563 [OLFR], 105520566 [OLFR], 105520567 [OLFR], 105520575 [OLFR], 105520579 [OLFR], 105520908 [OLFR], 105520909 [OLFR], 105520910 [OLFR], 105520912 [OLFR], 105520950 [OLFR], 105520953 [OLFR], 105520954 [OLFR], 105520955 [OLFR], 105520957 [OLFR], 105521527 [OLFR], 105521529 [OLFR], 105521530 [OLFR], 105521531 [OLFR], 105521534 [OLFR], 105521535 [OLFR], 105521536 [OLFR], 105521537 [OLFR], 105521539 [OLFR], 105521540 [OLFR], 105521541 [OLFR], 105521565 [OLFR], 105521566 [OLFR], 105521568 [OLFR], 105521570 [OLFR], 105521571 [OLFR], 105521573 [OLFR], 105522284 [OLFR], 105522286 [OLFR], 105522287 [OLFR], 105522288 [OLFR], 105522318 [OLFR], 105522320 [OLFR], 105522322 [OLFR], 105522360 [OLFR], 105522596 [OLFR], 105522597 [OLFR], 105522599 [OLFR], 105522601 [OLFR], 105522602 [OLFR], 105522604 [OLFR], 105522605 [OLFR], 105522606 [OLFR], 105522608 [OLFR], 105522609 [OLFR], 105522610 [OLFR], 105522612 [OLFR], 105522624 [OLFR], 105522625 [OLFR], 105522643 [OLFR], 105522645 [OLFR], 105522646 [OLFR], 105522648 [OLFR], 105522649 [OLFR], 105522653 [OLFR], 105522654 [OLFR], 105523143 [OLFR], 105523156 [OLFR], 105523157 [OLFR], 105523158 [OLFR], 105523159 [OLFR], 105523160 [OLFR], 105523161 [OLFR], 105523162 [OLFR], 105523168 [OLFR], 105523170 [OLFR], 105523171 [OLFR], 105523172 [OLFR], 105523173 [OLFR], 105523174 [OLFR], 105523175 [OLFR], 105523850 [OLFR], 105523852 [OLFR], 105526506 [OLFR], 105527003 [OLFR], 105527006 [OLFR], 105527009 [OLFR], 105527010 [OLFR], 105527035 [OLFR], 105527146 [OLFR], 105527147 [OLFR], 105527148 [OLFR], 105527149 [OLFR], 105527150 [OLFR], 105527151 [OLFR], 105527152 [OLFR], 105527153 [OLFR], 105527154 [OLFR], 105527179 [OLFR], 105527180 [OLFR], 105527181 [OLFR], 105527182 [OLFR], 105527183 [OLFR], 105527184 [OLFR], 105527185 [OLFR], 105527186 [OLFR], 105527188 [OLFR], 105527189 [OLFR], 105527190 [OLFR], 105527191 [OLFR], 105527207 [OLFR], 105527208 [OLFR], 105527209 [OLFR], 105527212 [OLFR], 105527258 [OLFR], 105527259 [OLFR], 105527260 [OLFR], 105527261 [OLFR], 105527262 [OLFR], 105527264 [OLFR], 105527271 [OLFR], 105527275 [OLFR], 105527302 [OLFR], 105527304 [OLFR], 105527313 [OLFR], 105527314 [OLFR], 105527315 [OLFR], 105527316 [OLFR], 105527317 [OLFR], 105527318 [OLFR], 105527319 [OLFR], 105527320 [OLFR], 105527321 [OLFR], 105527323 [OLFR], 105527325 [OLFR], 105527327 [OLFR], 105527329 [OLFR], 105527331 [OLFR], 105527333 [OLFR], 105527334 [OLFR], 105527340 [OLFR], 105527341 [OLFR], 105527450 [OLFR], 105527453 [OLFR], 105527454 [OLFR], 105527455 [OLFR], 105527456 [OLFR], 105527457 [OLFR], 105527458 [OLFR], 105527459 [OLFR], 105527460 [OLFR], 105527462 [OLFR], 105527463 [OLFR], 105527465 [OLFR], 105527466 [OLFR], 105527467 [OLFR], 105527468 [OLFR], 105527471 [OLFR], 105527472 [OLFR], 105527474 [OLFR], 105527476 [OLFR], 105527477 [OLFR]) -> GNAL/GNB1
  GNAL/GNB1 -> ADCY3
  ADCY3 -> 3',5'-Cyclic AMP
  3',5'-Cyclic AMP -> CNGA2/CNGA4/CNGB1
  Calcium cation -> ANO2
  Calcium cation -> NCALD (binding/association)
  NCALD -> GUCY2D/105509646 [GUCY2D_E]
  GUCY2D/105509646 [GUCY2D_E] -> 3',5'-Cyclic GMP
  3',5'-Cyclic GMP -> PRKG1/PRKG2; CNGA3
  GRK3/GRK2 -| OR2B3 group (phosphorylation)
  3',5'-Cyclic AMP -> PRKACG/PRKACA/PRKACB
  PRKACG/PRKACA/PRKACB -| OR2B3 group (phosphorylation)
  ARRB1/ARRB2 -| OR2B3 group (phosphorylation)
  RGS2 -| ADCY3
  3',5'-Cyclic GMP -> PDE2A
  Calcium cation -> CALML6 group (CALML6, CALM2, CALML4, CALM1, CALML3, CALML5, CALM3, 105508278 [CALM]) (binding/association)
  CALML6 group -| CNGA2/CNGA4/CNGB1
  CALML6 group -> CAMK2G group (CAMK2G, CAMK2A, CAMK2B, CAMK2D); PDE1C/PDE1B/PDE1A
  CAMK2G group -| ADCY3 (phosphorylation)

Genes
  GRK3 (105506642): beta-adrenergic receptor kinase 2 isoform X1 [K00910; EC 2.7.11.15]
  GRK2 (105512098): beta-adrenergic receptor kinase 1 [K00910; EC 2.7.11.15]
  CALML6 (105503892): calmodulin-like protein 6 isoform X1 [K02183]
  CALM2 (105507398): calmodulin isoform X1 [K02183]
  105508278: calmodulin-alpha-like [K02183]
  CALML4 (105510515): LOW QUALITY PROTEIN: calmodulin-like protein 4 [K02183]
  CALM1 (105517053): calmodulin isoform X1 [K02183]
  CALML3 (105522538): calmodulin-like protein 3 [K02183]
  CALML5 (105522539): calmodulin-like protein 5 [K02183]
  CALM3 (105526853): calmodulin isoform X1 [K02183]
  105500585: olfactory receptor [K04257]
  105500586: olfactory receptor [K04257]
  105500587: olfactory receptor [K04257]
  105500589: olfactory receptor [K04257]
  105500590: olfactory receptor [K04257]
  105500591: olfactory receptor [K04257]
  105500618: olfactory receptor [K04257]
  105500622: olfactory receptor [K04257]
  105500623: olfactory receptor [K04257]
  105501164: olfactory receptor [K04257]
  105501167: olfactory receptor [K04257]
  105501168: olfactory receptor [K04257]
  105501169: olfactory receptor [K04257]
  105501171: olfactory receptor [K04257]
  105501229: olfactory receptor [K04257]
  105501417: olfactory receptor [K04257]
  105501418: olfactory receptor [K04257]
  105501616: olfactory receptor [K04257]
  105501617: olfactory receptor [K04257]
  105501618: olfactory receptor [K04257]
  105501619: olfactory receptor [K04257]
  105501620: olfactory receptor [K04257]
  105501621: olfactory receptor [K04257]
  105501622: olfactory receptor [K04257]
  105501623: olfactory receptor [K04257]
  105501628: olfactory receptor [K04257]
  105501629: olfactory receptor [K04257]
  105501652: olfactory receptor [K04257]
  105501843: olfactory receptor [K04257]
  105501844: olfactory receptor [K04257]
  105501845: olfactory receptor [K04257]
  105502895: olfactory receptor [K04257]
  105503524: olfactory receptor [K04257]
  105503665: olfactory receptor [K04257]
  105503667: olfactory receptor [K04257]
  105503793: olfactory receptor [K04257]
  105503797: olfactory receptor [K04257]
  105503814: olfactory receptor [K04257]
  105503855: olfactory receptor [K04257]
  105503859: olfactory receptor [K04257]
  105503864: olfactory receptor [K04257]
  105503959: olfactory receptor [K04257]
  105503961: olfactory receptor [K04257]
  105503963: olfactory receptor [K04257]
  105504127: olfactory receptor [K04257]
  105506431: olfactory receptor [K04257]
  105506432: olfactory receptor [K04257]
  105506433: olfactory receptor [K04257]
  105506434: olfactory receptor [K04257]
  105506436: olfactory receptor [K04257]
  105506437: olfactory receptor [K04257]
  105506438: olfactory receptor [K04257]
  105506530: olfactory receptor [K04257]
  105507654: olfactory receptor [K04257]
  105507660: olfactory receptor [K04257]
  105507691: olfactory receptor [K04257]
  105507692: olfactory receptor [K04257]
  105507695: olfactory receptor [K04257]
  105509901: olfactory receptor [K04257]
  105509904: olfactory receptor [K04257]
  105509907: olfactory receptor [K04257]
  105509967: olfactory receptor [K04257]
  105509969: olfactory receptor [K04257]
  105509970: olfactory receptor [K04257]
  105509972: olfactory receptor [K04257]
  105510750: olfactory receptor [K04257]
  105511199: olfactory receptor [K04257]
  105511200: olfactory receptor [K04257]
  105511242: olfactory receptor [K04257]
  105511258: olfactory receptor [K04257]
  105511259: olfactory receptor [K04257]
  105511264: olfactory receptor [K04257]
  105511265: olfactory receptor [K04257]
  105511266: olfactory receptor [K04257]
  105511268: olfactory receptor [K04257]
  105511269: olfactory receptor [K04257]
  105511270: olfactory receptor [K04257]
  105511271: olfactory receptor [K04257]
  105511272: olfactory receptor [K04257]
  105511274: olfactory receptor [K04257]
  105511439: olfactory receptor [K04257]
  105511446: olfactory receptor [K04257]
  105511447: olfactory receptor [K04257]
  105511449: olfactory receptor [K04257]
  105511502: olfactory receptor [K04257]
  105511825: olfactory receptor [K04257]
  105511826: olfactory receptor [K04257]
  105513069: olfactory receptor [K04257]
  105513116: olfactory receptor [K04257]
  105513833: olfactory receptor [K04257]
  105513836: olfactory receptor [K04257]
  105513837: olfactory receptor [K04257]
  105513838: olfactory receptor [K04257]
  105513840: olfactory receptor [K04257]
  105513841: olfactory receptor [K04257]
  105513842: olfactory receptor [K04257]
  105513843: olfactory receptor [K04257]
  105513845: olfactory receptor [K04257]
  105513871: olfactory receptor [K04257]
  105513872: olfactory receptor [K04257]
  105513916: olfactory receptor [K04257]
  105513917: olfactory receptor [K04257]
  105513918: olfactory receptor [K04257]
  OR2B3 (105513919): olfactory receptor [K04257]
  105513920: olfactory receptor [K04257]
  105513921: olfactory receptor [K04257]
  105514104: olfactory receptor [K04257]
  105514927: olfactory receptor [K04257]
  105514928: olfactory receptor [K04257]
  105515323: olfactory receptor [K04257]
  105515653: olfactory receptor [K04257]
  105515654: olfactory receptor [K04257]
  105515657: olfactory receptor [K04257]
  105515658: olfactory receptor [K04257]
  105515659: olfactory receptor [K04257]
  105515660: olfactory receptor [K04257]
  105515662: olfactory receptor [K04257]
  105515663: olfactory receptor [K04257]
  105515672: olfactory receptor [K04257]
  105515673: olfactory receptor [K04257]
  105515674: olfactory receptor [K04257]
  105515675: olfactory receptor [K04257]
  105516139: olfactory receptor [K04257]
  105516140: olfactory receptor [K04257]
  105516141: olfactory receptor [K04257]
  105516158: olfactory receptor [K04257]
  105516159: olfactory receptor [K04257]
  105516160: olfactory receptor [K04257]
  105517617: olfactory receptor [K04257]
  105517695: olfactory receptor [K04257]
  105518354: olfactory receptor [K04257]
  105518642: olfactory receptor [K04257]
  105518646: olfactory receptor [K04257]
  105518652: olfactory receptor [K04257]
  105519758: olfactory receptor [K04257]
  105519762: olfactory receptor [K04257]
  105519775: olfactory receptor [K04257]
  105519780: olfactory receptor [K04257]
  105519865: olfactory receptor [K04257]
  105519872: olfactory receptor [K04257]
  105520109: olfactory receptor [K04257]
  105520110: olfactory receptor [K04257]
  105520523: olfactory receptor [K04257]
  105520524: olfactory receptor [K04257]
  105520525: olfactory receptor [K04257]
  105520526: olfactory receptor [K04257]
  105520552: olfactory receptor [K04257]
  105520553: olfactory receptor [K04257]
  105520563: olfactory receptor [K04257]
  105520566: olfactory receptor [K04257]
  105520567: olfactory receptor [K04257]
  105520575: olfactory receptor [K04257]
  105520579: olfactory receptor [K04257]
  105520908: olfactory receptor [K04257]
  105520909: olfactory receptor [K04257]
  105520910: olfactory receptor [K04257]
  105520912: olfactory receptor [K04257]
  105520950: olfactory receptor [K04257]
  105520953: olfactory receptor [K04257]
  105520954: olfactory receptor [K04257]
  105520955: olfactory receptor [K04257]
  105520957: olfactory receptor [K04257]
  105521527: olfactory receptor [K04257]
  105521529: olfactory receptor [K04257]
  105521530: olfactory receptor [K04257]
  105521531: olfactory receptor [K04257]
  105521534: olfactory receptor [K04257]
  105521535: olfactory receptor [K04257]
  105521536: olfactory receptor [K04257]
  105521537: olfactory receptor [K04257]
  105521539: olfactory receptor [K04257]
  105521540: olfactory receptor [K04257]
  105521541: olfactory receptor [K04257]
  105521565: olfactory receptor [K04257]
  105521566: olfactory receptor [K04257]
  105521568: olfactory receptor [K04257]
  105521570: olfactory receptor [K04257]
  105521571: olfactory receptor [K04257]
  105521573: olfactory receptor [K04257]
  105522284: olfactory receptor [K04257]
  105522286: olfactory receptor [K04257]
  105522287: olfactory receptor [K04257]
  105522288: olfactory receptor [K04257]
  105522318: olfactory receptor [K04257]
  105522320: olfactory receptor [K04257]
  105522322: olfactory receptor [K04257]
  105522360: olfactory receptor [K04257]
  105522596: olfactory receptor [K04257]
  105522597: olfactory receptor [K04257]
  105522599: olfactory receptor [K04257]
  105522601: olfactory receptor [K04257]
  105522602: olfactory receptor [K04257]
  105522604: olfactory receptor [K04257]
  105522605: olfactory receptor [K04257]
  105522606: olfactory receptor [K04257]
  105522608: olfactory receptor [K04257]
  105522609: olfactory receptor [K04257]
  105522610: olfactory receptor [K04257]
  105522612: olfactory receptor [K04257]
  105522624: olfactory receptor [K04257]
  105522625: olfactory receptor [K04257]
  105522643: olfactory receptor [K04257]
  105522645: olfactory receptor [K04257]
  105522646: olfactory receptor [K04257]
  105522648: olfactory receptor [K04257]
  105522649: olfactory receptor [K04257]
  105522653: olfactory receptor [K04257]
  105522654: olfactory receptor [K04257]
  105523143: olfactory receptor [K04257]
  105523156: olfactory receptor [K04257]
  105523157: olfactory receptor [K04257]
  105523158: olfactory receptor [K04257]
  105523159: olfactory receptor [K04257]
  105523160: olfactory receptor [K04257]
  105523161: olfactory receptor [K04257]
  105523162: olfactory receptor [K04257]
  105523168: olfactory receptor [K04257]
  105523170: olfactory receptor [K04257]
  105523171: olfactory receptor [K04257]
  105523172: olfactory receptor [K04257]
  105523173: olfactory receptor [K04257]
  105523174: olfactory receptor [K04257]
  105523175: olfactory receptor [K04257]
  105523850: olfactory receptor [K04257]
  105523852: olfactory receptor [K04257]
  105526506: olfactory receptor [K04257]
  105527003: olfactory receptor [K04257]
  105527006: olfactory receptor [K04257]
  105527009: olfactory receptor [K04257]
  105527010: olfactory receptor [K04257]
  105527035: olfactory receptor [K04257]
  105527146: olfactory receptor [K04257]
  105527147: olfactory receptor [K04257]
  105527148: olfactory receptor [K04257]
  105527149: olfactory receptor [K04257]
  105527150: olfactory receptor [K04257]
  105527151: olfactory receptor [K04257]
  105527152: olfactory receptor [K04257]
  105527153: olfactory receptor [K04257]
  105527154: olfactory receptor [K04257]
  105527179: olfactory receptor [K04257]
  105527180: olfactory receptor [K04257]
  105527181: olfactory receptor [K04257]
  105527182: olfactory receptor [K04257]
  105527183: olfactory receptor [K04257]
  105527184: olfactory receptor [K04257]
  105527185: olfactory receptor [K04257]
  105527186: olfactory receptor [K04257]
  105527188: olfactory receptor [K04257]
  105527189: olfactory receptor [K04257]
  105527190: olfactory receptor [K04257]
  105527191: olfactory receptor [K04257]
  105527207: olfactory receptor [K04257]
  105527208: olfactory receptor [K04257]
  105527209: olfactory receptor [K04257]
  105527212: olfactory receptor [K04257]
  105527258: olfactory receptor [K04257]
  105527259: olfactory receptor [K04257]
  105527260: olfactory receptor [K04257]
  105527261: olfactory receptor [K04257]
  105527262: olfactory receptor [K04257]
  105527264: olfactory receptor [K04257]
  105527271: olfactory receptor [K04257]
  105527275: olfactory receptor [K04257]
  105527302: olfactory receptor [K04257]
  105527304: olfactory receptor [K04257]
  105527313: olfactory receptor [K04257]
  105527314: olfactory receptor [K04257]
  105527315: olfactory receptor [K04257]
  105527316: olfactory receptor [K04257]
  105527317: olfactory receptor [K04257]
  105527318: olfactory receptor [K04257]
  105527319: olfactory receptor [K04257]
  105527320: olfactory receptor [K04257]
  105527321: olfactory receptor [K04257]
  105527323: olfactory receptor [K04257]
  105527325: olfactory receptor [K04257]
  105527327: olfactory receptor [K04257]
  105527329: olfactory receptor [K04257]
  105527331: olfactory receptor [K04257]
  105527333: olfactory receptor [K04257]
  105527334: olfactory receptor [K04257]
  105527340: olfactory receptor [K04257]
  105527341: olfactory receptor [K04257]
  105527450: olfactory receptor [K04257]
  105527453: olfactory receptor [K04257]
  105527454: olfactory receptor [K04257]
  105527455: olfactory receptor [K04257]
  105527456: olfactory receptor [K04257]
  105527457: olfactory receptor [K04257]
  105527458: olfactory receptor [K04257]
  105527459: olfactory receptor [K04257]
  105527460: olfactory receptor [K04257]
  105527462: olfactory receptor [K04257]
  105527463: olfactory receptor [K04257]
  105527465: olfactory receptor [K04257]
  105527466: olfactory receptor [K04257]
  105527467: olfactory receptor [K04257]
  105527468: olfactory receptor [K04257]
  105527471: olfactory receptor [K04257]
  105527472: olfactory receptor [K04257]
  105527474: olfactory receptor [K04257]
  105527476: olfactory receptor [K04257]
  105527477: olfactory receptor [K04257]
  PRKACG (105516624): cAMP-dependent protein kinase catalytic subunit gamma [K04345; EC 2.7.11.11]
  PRKACA (105519745): cAMP-dependent protein kinase catalytic subunit alpha isoform X1 [K04345; EC 2.7.11.11]
  PRKACB (105521806): cAMP-dependent protein kinase catalytic subunit beta isoform X1 [K04345; EC 2.7.11.11]
  ARRB1 (105511822): beta-arrestin-1 [K04439]
  ARRB2 (105523666): beta-arrestin-2 [K04439]
  CAMK2G (105502029): calcium/calmodulin-dependent protein kinase type II subunit gamma [K04515; EC 2.7.11.17]
  CAMK2A (105504229): calcium/calmodulin-dependent protein kinase type II subunit alpha isoform X1 [K04515; EC 2.7.11.17]
  CAMK2B (105515058): calcium/calmodulin-dependent protein kinase type II subunit beta [K04515; EC 2.7.11.17]
  CAMK2D (105516259): calcium/calmodulin-dependent protein kinase type II subunit delta isoform X1 [K04515; EC 2.7.11.17]
  GNB1 (105503945): guanine nucleotide-binding protein G(I)/G(S)/G(T) subunit beta-1 [K04536]
  GNAL (105507936): guanine nucleotide-binding protein G(olf) subunit alpha [K04633]
  CNGA2 (105520751): cyclic nucleotide gated channel alpha 2 [K04949]
  CNGA3 (105522127): cyclic nucleotide gated channel alpha 3 [K04950]
  CNGA4 (105520530): cyclic nucleotide gated channel alpha 4 [K04951]
  CNGB1 (105509591): cyclic nucleotide gated channel beta 1 [K04952]
  SLC8A2 (105501001): sodium/calcium exchanger 2 [K05849]
  SLC8A1 (105507442): sodium/calcium exchanger 1 isoform X1 [K05849]
  SLC8A3 (105517218): sodium/calcium exchanger 3 isoform X1 [K05849]
  PRKG1 (105509527): cGMP-dependent protein kinase 1 isoform X1 [K07376; EC 2.7.11.12]
  ADCY3 (105518129): adenylate cyclase type 3 [K08043; EC 4.6.1.1]
  105509646: LOW QUALITY PROTEIN: olfactory guanylyl cyclase GC-D-like [K12321; EC 4.6.1.2]
  GUCY2D (105523692): retinal guanylyl cyclase 1 [K12321; EC 4.6.1.2]
  SLC24A4 (105517034): solute carrier family 24 (sodium/potassium/calcium exchanger), member 4 [K13752]
  PDE1C (105500258): calcium/calmodulin-dependent 3',5'-cyclic nucleotide phosphodiesterase 1C [K13755; EC 3.1.4.17]
  PDE1B (105503530): calcium/calmodulin-dependent 3',5'-cyclic nucleotide phosphodiesterase 1B isoform X1 [K13755; EC 3.1.4.17]
  PDE1A (105522246): calcium/calmodulin-dependent 3',5'-cyclic nucleotide phosphodiesterase 1A isoform X1 [K13755; EC 3.1.4.17]
  RGS2 (105506162): regulator of G-protein signaling 2 [K18154]
  PDE2A (105519627): cGMP-dependent 3',5'-cyclic phosphodiesterase isoform X1 [K18283; EC 3.1.4.17]
  PRKG2 (105511587): cGMP-dependent protein kinase 2 isoform X1 [K19477; EC 2.7.11.12]
  ANO2 (105521202): anoctamin-2 [K19497]
  NCALD (105504131): neurocalcin-delta [K19695]
